A KEGG organism pathway
Organism: Exiguobacterium marinum (Prokaryotes > Bacteria > Bacilli > Exiguobacterium)
Projected from a reference pathway through KEGG orthologs, so not all of it need apply to this organism.

[Genes]
  rpoB (PTI97_13650): DNA-directed RNA polymerase subunit beta [K03043; EC 2.7.7.6]
  rpoC (PTI97_13645): DNA-directed RNA polymerase subunit beta' [K03046; EC 2.7.7.6]
  PTI97_13475: DNA-directed RNA polymerase subunit alpha [K03040; EC 2.7.7.6]
  rpoZ (PTI97_05400): DNA-directed RNA polymerase subunit omega [K03060; EC 2.7.7.6]
  rpoE (PTI97_12235): DNA-directed RNA polymerase subunit delta [K03048]

The pathway described above: RNA polymerase - Exiguobacterium marinum
KEGG pathway emm03020
Class: Genetic Information Processing > Transcription
